Pathway: Pentose phosphate pathway - Diaphorobacter aerolatus
KEGG pathway daer00030
Organism: Diaphorobacter aerolatus (Prokaryotes > Bacteria > Betaproteobacteria > Diaphorobacter)
Projected from a reference pathway through KEGG orthologs, so not all of it need apply to this organism.
Class: Metabolism > Carbohydrate metabolism

[Pentose phosphate pathway (Pentose phosphate cycle) (module M00004, partly present)]
Step 1: beta-D-Glucose 6-phosphate => D-Glucono-1,5-lactone 6-phosphate. beta-D-Glucose 6-phosphate + NADP+ <=> D-Glucono-1,5-lactone 6-phosphate + NADPH + H+ (R02736, EC 1.1.1.363, 1.1.1.49). Catalysed by glucose-6-phosphate 1-dehydrogenase: zwf (H9K75_08380). Alternatively: beta-D-Glucose 6-phosphate + NAD+ <=> D-Glucono-1,5-lactone 6-phosphate + NADH + H+ (R10907, EC 1.1.1.363). Catalysed by glucose-6-phosphate 1-dehydrogenase: zwf.
Step 2: D-Glucono-1,5-lactone 6-phosphate => 6-Phospho-D-gluconate. Reaction R02035. No gene is listed for this step.
Step 3: 6-Phospho-D-gluconate => D-Ribulose 5-phosphate. Reaction R01528 or R10221. No gene is listed for this step.
Step 4: D-Ribulose 5-phosphate <=> D-Xylulose 5-phosphate (R01529, EC 5.1.3.1). Catalysed by ribulose-phosphate 3-epimerase: rpe (H9K75_10955).
Step 5: From the product of step 3: D-Ribulose 5-phosphate <=> D-Ribose 5-phosphate. D-Ribose 5-phosphate <=> D-Ribulose 5-phosphate (R01056, EC 5.3.1.6). Catalysed by ribose 5-phosphate isomerase A: rpiA (H9K75_01300).
Step 6: D-Ribose 5-phosphate + D-Xylulose 5-phosphate <=> Sedoheptulose 7-phosphate + D-Glyceraldehyde 3-phosphate. Sedoheptulose 7-phosphate + D-Glyceraldehyde 3-phosphate <=> D-Ribose 5-phosphate + D-Xylulose 5-phosphate (R01641, EC 2.2.1.1). Catalysed by transketolase: H9K75_05675, H9K75_05680.
Step 7: Sedoheptulose 7-phosphate + D-Glyceraldehyde 3-phosphate <=> D-Erythrose 4-phosphate + D-Fructose 6-phosphate. Reaction R08575. No gene is listed for this step.
Step 8: D-Erythrose 4-phosphate + D-Xylulose 5-phosphate <=> D-Fructose 6-phosphate + D-Glyceraldehyde 3-phosphate. D-Fructose 6-phosphate + D-Glyceraldehyde 3-phosphate <=> D-Erythrose 4-phosphate + D-Xylulose 5-phosphate (R01067, EC 2.2.1.1). Catalysed by transketolase: H9K75_05675, H9K75_05680.
Step 9: D-Fructose 6-phosphate <=> alpha-D-Glucose 6-phosphate. Reaction R13199. No gene is listed for this step.
Step 10: alpha-D-Glucose 6-phosphate <=> beta-D-Glucose 6-phosphate. Reaction R02739. No gene is listed for this step.

[Formaldehyde assimilation, ribulose monophosphate pathway (module M00345, partly present)]
Step 1: D-Ribulose 5-phosphate + Formaldehyde <=> D-arabino-Hex-3-ulose 6-phosphate. Reaction R05338. No gene is listed for this step.
Step 2: D-arabino-Hex-3-ulose 6-phosphate <=> D-Fructose 6-phosphate. Reaction R05339. No gene is listed for this step.
Step 3: D-Fructose 6-phosphate => D-Fructose 1,6-bisphosphate. ATP + D-Fructose 6-phosphate <=> ADP + D-Fructose 1,6-bisphosphate (R00756, EC 2.7.1.11). Catalysed by ATP-dependent phosphofructokinase / diphosphate-dependent phosphofructokinase: H9K75_18070.
Step 4: D-Fructose 1,6-bisphosphate <=> D-Glyceraldehyde 3-phosphate. D-Fructose 1,6-bisphosphate <=> Glycerone phosphate + D-Glyceraldehyde 3-phosphate (R01068, EC 4.1.2.13). Catalysed by fructose-bisphosphate aldolase, class II: H9K75_15110.

[Further reactions]
- 2-Dehydro-3-deoxy-6-phospho-D-gluconate <=> D-Glyceraldehyde 3-phosphate + Pyruvate (R05605, EC 4.1.2.14). Catalysed by 2-dehydro-3-deoxyphosphogluconate aldolase / (4S)-4-hydroxy-2-oxoglutarate aldolase: eda (H9K75_01695).
- D-Ribose 5-phosphate <=> 5-Phospho-alpha-D-ribose 1-diphosphate. ATP + D-Ribose 5-phosphate <=> AMP + 5-Phospho-alpha-D-ribose 1-diphosphate (R01049, EC 2.7.6.1). Catalysed by ribose-phosphate pyrophosphokinase: H9K75_10720, H9K75_18400.
- D-Fructose 6-phosphate <=> D-Fructose 1,6-bisphosphate. Diphosphate + D-Fructose 6-phosphate <=> Orthophosphate + D-Fructose 1,6-bisphosphate (R00764, EC 2.7.1.90). Catalysed by ATP-dependent phosphofructokinase / diphosphate-dependent phosphofructokinase: H9K75_18070.
- D-Gluconic acid <=> 2-Keto-D-gluconic acid. D-Gluconic acid + NADP+ <=> 2-Keto-D-gluconic acid + NADPH + H+ (R01739, EC 1.1.1.215). Catalysed by glyoxylate/hydroxypyruvate/2-ketogluconate reductase: H9K75_04135.
- D-Gluconic acid => 2-Keto-D-gluconic acid. D-Gluconic acid + FAD <=> 2-Keto-D-gluconic acid + FADH2 (R01741, EC 1.1.99.3). Catalysed by gluconate 2-dehydrogenase gamma chain: H9K75_16930; gluconate 2-dehydrogenase (acceptor) , cytochrome c subunit: H9K75_16940.
- D-Glucono-1,5-lactone => D-Gluconic acid. D-Glucono-1,5-lactone + H2O <=> D-Gluconic acid (R01519, EC 3.1.1.17). Catalysed by gluconolactonase: H9K75_21350.
- D-Ribose <=> D-Ribose 5-phosphate. ATP + D-Ribose <=> ADP + D-Ribose 5-phosphate (R01051, EC 2.7.1.15). Catalysed by ribokinase: H9K75_03200, rbsK (H9K75_11005).
- beta-D-Glucose <=> D-Glucono-1,5-lactone. beta-D-Glucose + NAD+ <=> D-Glucono-1,5-lactone + NADH + H+ (R01520, EC 1.1.1.47). Catalysed by glucose 1-dehydrogenase: H9K75_01705.
- beta-D-Glucose <=> D-Glucono-1,5-lactone. beta-D-Glucose + NADP+ <=> D-Glucono-1,5-lactone + NADPH + H+ (R01521, EC 1.1.1.47). Catalysed by glucose 1-dehydrogenase: H9K75_01705.
- Deoxyribose <=> 2-Deoxy-D-ribose 5-phosphate. 2-Deoxy-D-ribose 5-phosphate + ADP <=> Deoxyribose + ATP (R02750, EC 2.7.1.15). Catalysed by ribokinase: H9K75_03200, rbsK.

[Modules complete in this genome]
- PRPP biosynthesis, ribose-5P => PRPP (M00005)
